Organism: Bradyrhizobium sacchari. Proteins placed by automatic annotation (unreviewed entries).

Other members. Genes: FBZ95_109152 (A0A560HXE8), FBZ95_109165 (A0A560JGA8), FBZ95_107297 (A0A560JJS4), FBZ95_107281 (A0A560JL65), FBZ95_109166 (A0A560JMQ4), FBZ95_107296 (A0A560JPA4)

Pathway: Fe-Mo cofactor biosynthesis (cofactor biosynthesis) in Bradyrhizobium sacchari.
